Organism: Niallia alba. Proteins placed by automatic annotation (unreviewed entries).

Sub-pathway: D-fructose 6-phosphate from D-ribulose 5-phosphate and formaldehyde
Step 1 of 2: 3-hexulose-6-phosphate synthase (EC 4.1.2.43). Genes: hxlA (HHU08_18905, A0A7Y0KBE5)
  D-ribulose 5-phosphate + formaldehyde = D-arabino-hex-3-ulose 6-phosphate [RHEA:25201]

Pathway: formaldehyde assimilation via RuMP pathway (one-carbon metabolism) in Niallia alba.
